Organism: Pseudonocardia ammonioxydans. Proteins placed by automatic annotation (unreviewed entries).

Sub-pathway: 5-aminolevulinate from L-glutamyl-tRNA(Glu)
Step 1 of 2: glutamyl-tRNA reductase (EC 1.2.1.70). Genes: hemA (SAMN05216207_1001158, A0A1I4RZS9)
  (S)-4-amino-5-oxopentanoate + tRNA(Glu) + NADP(+) = L-glutamyl-tRNA(Glu) + NADPH + H(+) [RHEA:12344]
Step 2 of 2: glutamate-1-semialdehyde 2,1-aminomutase (EC 5.4.3.8). Genes: hemL (SAMN05216207_1001153, A0A1I4S079)
  (S)-4-amino-5-oxopentanoate = 5-aminolevulinate [RHEA:14265]

Sub-pathway: coproporphyrinogen-III from 5-aminolevulinate
Step 1 of 4: porphobilinogen synthase (EC 4.2.1.24). Genes: SAMN05216207_1001155 (A0A1I4RZM6)
  2 5-aminolevulinate = porphobilinogen + 2 H2O + H(+) [RHEA:24064]
Step 4 of 4: uroporphyrinogen decarboxylase (EC 4.1.1.37). Genes: hemE (SAMN05216207_103161, A0A1I5ELV0)
  uroporphyrinogen III + 4 H(+) = coproporphyrinogen III + 4 CO2 [RHEA:19865]

Pathway: protoporphyrin-IX biosynthesis (porphyrin-containing compound metabolism) in Pseudonocardia ammonioxydans.
